Protein biosynthesis > mRNA quality control > NMD Nonsense-Mediated Decay > SMG1C protein kinase complex > component SMG8
Coffea canephora, MapMan bin assignment (PLAZA 5.0)

Identifier: 17.3.2.2.2
Parent bin: Protein biosynthesis > mRNA quality control > NMD Nonsense-Mediated Decay > SMG1C protein kinase complex

Genes assigned to this bin (2):
- Cc00_g22940
- Cc01_g10290
